# Protein modification > phosphorylation > protein dual-specifity phosphatase families

Organism: Tripterygium wilfordii
Source: MapMan bin assignment (PLAZA 5.0)

Protein modification > phosphorylation > protein dual-specifity phosphatase families > MAP-kinase phosphatase (11):
- TWI14G0519
- TWI18G0815
- TWI75G0383
- TWI18G1281
- TWI39G0366
- TWI36G0021
- TWI09G1392
- TWI74G0363
- TWI36G0011
- TWI73G0745
- TWI15G1197

Identifier: 18.4.27
Parent bin: Protein modification > phosphorylation
Child terms with annotated genes: Protein modification > phosphorylation > protein dual-specifity phosphatase families > MAP-kinase phosphatase (11)
